EMBL GEMs Mycobacterium leprae TN: Cofactor and Prosthetic Group Biosynthesis
Organism: Mycobacterium leprae TN
100 reactions and 75 genes.
The model file names no subsystems; reactions are grouped by the subsystem or pathway that their identifiers have in BiGG, VMH, KEGG or MetaCyc, so a group may be only a fragment of its pathway.

1. 4-amino-4-deoxychorismate synthase, EC 2.6.1.85
   Chorismate + L-Glutamine → 4-amino-4-deoxychorismate + L-Glutamate  (cytosol)
   Genes: NP_301141.1 and NP_301296.1

2. 4-aminobenzoate synthase, EC 4.1.3.38
   4-amino-4-deoxychorismate → 4-Aminobenzoate + H+ + Pyruvate  (cytosol)
   Genes: NP_301439.1

3. Dihydropteroate synthase, EC 2.5.1.15
   4-Aminobenzoate + 6-hydroxymethyl-dihydropterin pyrophosphate → Dihydropteroate + Diphosphate  (cytosol)
   Genes: NP_301284.1 or NP_301781.1

4. Dihydrofolate synthase, EC 6.3.2.17
   ATP + Dihydropteroate + L-Glutamate → ADP + 7,8-Dihydrofolate + H+ + Phosphate  (cytosol)
   Genes: NP_302036.1

5. Dihydrofolate reductase, EC 1.5.1.3
   7,8-Dihydrofolate + H+ + NADPH ⇌ NADP+ + 5,6,7,8-Tetrahydrofolate  (cytosol)
   Genes: NP_302063.1

6. 1-deoxy-D-xylulose 5-phosphate synthase, EC 2.2.1.7
   Glyceraldehyde 3-phosphate + H+ + Pyruvate → CO2 + 1-deoxy-D-xylulose 5-phosphate  (cytosol)
   Genes: NP_301766.1

7. 1-deoxy-D-xylulose reductoisomerase, EC 1.1.1.267
   1-deoxy-D-xylulose 5-phosphate + H+ + NADPH → 2-C-methyl-D-erythritol 4-phosphate + NADP+  (cytosol)
   Genes: NP_302094.1

8. 2-C-methyl-D-erythritol 4-phosphate cytidylyltransferase, EC 2.7.7.60
   2-C-methyl-D-erythritol 4-phosphate + CTP + H+ → 4-(cytidine 5'-diphospho)-2-C-methyl-D-erythritol + Diphosphate  (cytosol)
   Genes: NP_301348.1

9. 4-(cytidine 5'-diphospho)-2-C-methyl-D-erythritol kinase, EC 2.7.1.148
   4-(cytidine 5'-diphospho)-2-C-methyl-D-erythritol + ATP → 2-phospho-4-(cytidine 5'-diphospho)-2-C-methyl-D-erythritol + ADP + H+  (cytosol)
   Genes: NP_301301.1

10. 2-C-methyl-D-erythritol 2,4-cyclodiphosphate synthase, EC 4.6.1.12
   2-phospho-4-(cytidine 5'-diphospho)-2-C-methyl-D-erythritol → 2-C-methyl-D-erythritol 2,4-cyclodiphosphate + CMP  (cytosol)
   Genes: NP_301349.1

11. 2C-methyl-D-erythritol 2,4 cyclodiphosphate dehydratase
   2-C-methyl-D-erythritol 2,4-cyclodiphosphate + NADH → 1-hydroxy-2-methyl-2-(E)-butenyl 4-diphosphate + H2O + NAD+  (cytosol)
   Genes: NP_302092.1

12. 1-hydroxy-2-methyl-2-(E)-butenyl 4-diphosphate reductase (dmpp), EC 1.17.1.2
   H+ + 1-hydroxy-2-methyl-2-(E)-butenyl 4-diphosphate + NADH → Dimethylallyl diphosphate + H2O + NAD+  (cytosol)
   Genes: NP_301983.1 or NP_302306.1

13. Dimethylallyltranstransferase, EC 2.5.1.1
   Dimethylallyl diphosphate + Isopentenyl diphosphate → Geranyl diphosphate + Diphosphate  (cytosol)

14. Geranyltranstransferase, EC 2.5.1.10
   Geranyl diphosphate + Isopentenyl diphosphate → Farnesyl diphosphate + Diphosphate  (cytosol)
   Genes: NP_302598.1

15. Octaprenyl pyrophosphate synthase, EC 2.5.1.90
   Farnesyl diphosphate + 5 Isopentenyl diphosphate → All-trans-Octaprenyl diphosphate + 5 Diphosphate  (cytosol)
   Genes: NP_302483.1

16. 1,4-dihydroxy-2-naphthoate octaprenyltransferase
   1,4-Dihydroxy-2-naphthoate + All-trans-Octaprenyl diphosphate → 2-Demethylmenaquinone 8 + CO2 + H+ + Diphosphate  (cytosol)
   Genes: NP_302556.1

17. S-adenosylmethione:2-demethylmenaquinone methyltransferase
   2-Demethylmenaquinone 8 + S-Adenosyl-L-methionine → S-Adenosyl-L-homocysteine + H+ + Menaquinone 8  (cytosol)
   Genes: NP_301174.1 or NP_301466.1

18. 1-hydroxy-2-methyl-2-(E)-butenyl 4-diphosphate reductase (ipdp), EC 1.17.1.2
   H+ + 1-hydroxy-2-methyl-2-(E)-butenyl 4-diphosphate + NADH → H2O + Isopentenyl diphosphate + NAD+  (cytosol)
   Genes: NP_301983.1 or NP_302306.1

19. Pyridoxine 5'-phosphate synthase
   1-deoxy-D-xylulose 5-phosphate + NAD+ + O-Phospho-4-hydroxy-L-threonine → CO2 + H+ + 2 H2O + NADH + Pyridoxine 5'-phosphate + Phosphate  (cytosol)

20. Pyridoxine 5'-phosphate oxidase, EC 1.4.3.5
   O2 + Pyridoxine 5'-phosphate → Hydrogen peroxide + Pyridoxal 5'-phosphate  (cytosol)
   Genes: NP_302406.2

21. Alanine transaminase
   L-Alanine + Pyridoxal 5'-phosphate → Pyridoxamine 5'-phosphate + Pyruvate  (cytosol)

22. Hypothetical enyme, EC 3.1.3.74
   H2O + Pyridoxamine 5'-phosphate → Phosphate + Pyridoxamine  (cytosol)

23. Pyridoxal 5-phosphate phosphatase, EC 3.1.3.74
   H2O + Pyridoxal 5'-phosphate → Phosphate + Pyridoxal  (cytosol)
   Genes: NP_301188.1

24. Pyridoxal kinase, EC 2.7.1.35
   ATP + Pyridoxal → ADP + H+ + Pyridoxal 5'-phosphate  (cytosol)

25. Thiazole phosphate synthesis
   ATP + L-Cysteine + 1-deoxy-D-xylulose 5-phosphate + L-Tyrosine → 4-Methyl-5-(2-phosphoethyl)-thiazole + L-Alanine + AMP + CO2 + H+ + H2O + Diphosphate + 4-Hydroxy-benzyl alcohol  (cytosol)
   Genes: NP_301333.1 or NP_301335.1

26. Thiamine-phosphate diphosphorylase, EC 2.5.1.3
   2-Methyl-4-amino-5-hydroxymethylpyrimidine diphosphate + 4-Methyl-5-(2-phosphoethyl)-thiazole + H+ → Diphosphate + Thiamin monophosphate  (cytosol)
   Genes: NP_301336.1

27. Thiamine-phosphate kinase, EC 2.7.4.16
   ATP + Thiamin monophosphate → ADP + Thiamine diphosphate  (cytosol)
   Genes: NP_302150.1

28. 2-oxoglutarate decarboxylase, EC 4.1.1.71
   2-Oxoglutarate + H+ + Thiamine diphosphate → CO2 + Succinate semialdehyde-thiamin diphosphate anion  (cytosol)
   Genes: NP_302478.1

29. 2-succinyl-6-hydroxy-2,4-cyclohexadiene 1-carboxylate synthase
   Isochorismate + Succinate semialdehyde-thiamin diphosphate anion → 2-Succinyl-6-hydroxy-2,4-cyclohexadiene-1-carboxylate + Pyruvate + Thiamine diphosphate  (cytosol)
   Genes: NP_302478.1

30. O-succinylbenzoate-CoA synthase, EC 4.2.1.113
   2-Succinyl-6-hydroxy-2,4-cyclohexadiene-1-carboxylate → H2O + O-Succinylbenzoate  (cytosol)
   Genes: NP_302476.1

31. O-succinylbenzoate-CoA ligase, EC 6.2.1.26
   ATP + CoA + O-Succinylbenzoate → AMP + Diphosphate + O-Succinylbenzoyl-CoA  (cytosol)
   Genes: NP_302468.1

32. Naphthoate synthase, EC 4.1.3.36
   O-Succinylbenzoyl-CoA → CoA + 1,4-Dihydroxy-2-naphthoate  (cytosol)
   Genes: NP_302473.1

33. Glutamyl-tRNA synthetase, EC 6.1.1.24
   ATP + L-Glutamate + TRNA (Glu) → AMP + L-Glutamyl-tRNA(Glu) + Diphosphate  (cytosol)

34. Glutamyl-tRNA reductase, EC 1.2.1.70
   L-Glutamyl-tRNA(Glu) + H+ + NADPH → L-Glutamate 1-semialdehyde + NADP+ + TRNA (Glu)  (cytosol)
   Genes: NP_302567.1

35. Glutamate-1-semialdehyde aminotransferase, EC 5.4.3.8
   L-Glutamate 1-semialdehyde ⇌ 5-Amino-4-oxopentanoate  (cytosol)
   Genes: NP_302563.1

36. Porphobilinogen synthase, EC 4.2.1.24
   2 5-Amino-4-oxopentanoate → H+ + 2 H2O + Porphobilinogen  (cytosol)
   Genes: NP_302564.1

37. Hydroxymethylbilane synthase, EC 4.3.1.8
   H2O + 4 Porphobilinogen → Hydroxymethylbilane + 4 Ammonium  (cytosol)
   Genes: NP_302566.1

38. Uroporphyrinogen-III synthase, EC 4.2.1.75
   Hydroxymethylbilane → H2O + Uroporphyrinogen III  (cytosol)
   Genes: NP_302565.1

39. Uroporphyrinogen decarboxylase (uroporphyrinogen III), EC 4.1.1.37
   4 H+ + Uroporphyrinogen III → 4 CO2 + Coproporphyrinogen III  (cytosol)
   Genes: NP_301769.1

40. Coproporphyrinogen oxidase (O2 required), EC 1.3.3.3
   Coproporphyrinogen III + 2 H+ + O2 → 2 CO2 + 2 H2O + Protoporphyrinogen IX  (cytosol)

41. Protoporphyrinogen oxidase (aerobic), EC 1.3.3.4
   1.5 O2 + Protoporphyrinogen IX → 3 H2O + Protoporphyrin  (cytosol)
   Genes: NP_301770.1

42. Ferrochelatase, EC 4.99.1.1
   Fe2+ + Protoporphyrin → 2 H+ + Protoheme  (cytosol)
   Genes: NP_302226.1

43. O-Phospho-4-hydroxy-L-threonine:2-oxoglutarate aminotransferase, EC 2.6.1.52
   L-Glutamate + 2-Oxo-3-hydroxy-4-phosphobutanoate ⇌ 2-Oxoglutarate + O-Phospho-4-hydroxy-L-threonine  (cytosol)
   Genes: NP_302409.1

44. 4-Hydroxy-L-threonine synthase, EC 4.2.3.1
   H2O + O-Phospho-4-hydroxy-L-threonine → 4-Hydroxy-L-threonine + Phosphate  (cytosol)
   Genes: NP_301824.1

45. 4-Hydroxy-L-threonine kinase, EC 2.7.1
   4-Hydroxy-L-threonine + ATP → ADP + H+ + O-Phospho-4-hydroxy-L-threonine  (cytosol)

46. Aspartate 1-decarboxylase, EC 4.1.1.15
   L-Aspartate + H+ → Beta-Alanine + CO2  (cytosol)
   Genes: NP_301291.1

47. Pantothenate synthase, EC 6.3.2.1
   Beta-Alanine + ATP + (R)-Pantoate → AMP + H+ + (R)-Pantothenate + Diphosphate  (cytosol)
   Genes: NP_301290.1

48. Pantothenate kinase, EC 2.7.1.33
   ATP + (R)-Pantothenate → D-4'-Phosphopantothenate + ADP + H+  (cytosol)
   Genes: NP_301292.1 or NP_302319.1

49. Phosphopantothenate-cysteine ligase, EC 6.3.2.5
   D-4'-Phosphopantothenate + CTP + L-Cysteine → N-((R)-4-Phosphopantothenoyl)-L-cysteine + CMP + H+ + Diphosphate  (cytosol)
   Genes: NP_301462.1

50. Phosphopantothenoylcysteine decarboxylase, EC 4.1.1.36
   N-((R)-4-Phosphopantothenoyl)-L-cysteine + H+ → CO2 + Pantetheine 4'-phosphate  (cytosol)
   Genes: NP_301462.1

51. Pantetheine-phosphate adenylyltransferase, EC 2.7.7.3
   ATP + H+ + Pantetheine 4'-phosphate → Dephospho-CoA + Diphosphate  (cytosol)
   Genes: NP_302143.1

52. Dephospho-CoA kinase, EC 2.7.1.24
   ATP + Dephospho-CoA → ADP + CoA + H+  (cytosol)
   Genes: NP_301984.1

53. L-aspartate oxidase, EC 1.5.99
   L-Aspartate + Fumarate → H+ + Iminoaspartate + Succinate  (cytosol)
   Genes: NP_301888.1

54. Quinolinate synthase, EC 2.5.1.72
   Dihydroxyacetone phosphate + Iminoaspartate → 2 H2O + Phosphate + Quinolinate  (cytosol)
   Genes: NP_301887.1

55. Nicotinate-nucleotide diphosphorylase (carboxylating), EC 2.4.2.19
   2 H+ + 5-Phospho-alpha-D-ribose 1-diphosphate + Quinolinate → CO2 + Nicotinate D-ribonucleotide + Diphosphate  (cytosol)
   Genes: NP_301889.1

56. Biotin synthase (ala-L producing)
   L-Cysteine + Dethiobiotin → L-Alanine + Biotin + 2 H+  (cytosol)
   Genes: NP_301883.1

57. Biotin synthase, EC 2.8.1.6
   Dethiobiotin + 2 Sulfur ⇌ Biotin + Hydrogen sulfide  (cytosol)
   Genes: NP_301883.1

58. Chorismate pyruvate lyase, EC 4.1.3.40
   Chorismate → 4-Hydroxybenzoate + Pyruvate  (cytosol)
   Genes: NP_301227.1

59. Cyclic pyranopterin monophosphate synthase, EC 4.1.99.18
   GTP + H2O → Cyclic pyranopterin monophosphate + Diphosphate  (cytosol)

60. Molybdopterin synthase
   Cyclic pyranopterin monophosphate + Cu2+ + 2 MoaD Protein with thiocarboxylate → 5 H+ + 2 MoaD Protein with carboxylate + Molybdopterin  (cytosol)

61. Molybdopterin synthase sulfurylase
   ATP + H+ + MoaD Protein with carboxylate → MoaD Protein with bound AMP + Diphosphate  (cytosol)
   Genes: NP_302200.1

62. MoaD sulfuration (nadh, assumed)
   IscS with bound sulfur + MoaD Protein with bound AMP + NADH → AMP + IscS sulfur acceptor protein + MoaD Protein with thiocarboxylate + NAD+  (cytosol)

63. ISC Cysteine desulfuration
   L-Cysteine + IscS sulfur acceptor protein → L-Alanine + IscS with bound sulfur  (cytosol)
   Genes: NP_302177.1

64. Molybdopterin adenylyltransferase, EC 2.7.7.75
   ATP + H+ + Molybdopterin → Adenylated molybdopterin + Diphosphate  (cytosol)
   Genes: NP_301253.1

65. Bis-molybdenum cofactor synthase
   Molybdenum cofactor + Adenylated molybdopterin → AMP + Bis-molybdenum cofactor + Cu2+  (cytosol)
   Genes: NP_301258.1

66. Bis-molybdopterin guanine dinucleotide synthase (single GDP)
   Bis-molybdenum cofactor + GTP + H+ → Bis-molybdopterin mono-guanine dinucleotide + Diphosphate  (cytosol)

67. Bis-molybdopterin guanine dinucleotide synthase
   Bis-molybdopterin mono-guanine dinucleotide + GTP + H+ → Bis-molybdopterin guanine dinucleotide + Diphosphate  (cytosol)

68. Molybdenum cofactor synthase
   2 H+ + Molybdate + Adenylated molybdopterin → AMP + Cu2+ + H2O + Molybdenum cofactor  (cytosol)
   Genes: NP_301258.1

69. 3,4-Dihydroxy-2-butanone-4-phosphate synthase, EC 4.1.99.12
   D-Ribulose 5-phosphate → 3,4-dihydroxy-2-butanone 4-phosphate + Formate + H+  (cytosol)

70. Riboflavin synthase, EC 2.5.1.78
   4-(1-D-Ribitylamino)-5-aminouracil + 3,4-dihydroxy-2-butanone 4-phosphate → 6,7-Dimethyl-8-(1-D-ribityl)lumazine + 2 H2O + Phosphate  (cytosol)
   Genes: NP_301472.1 and NP_301474.1

71. Riboflavin synthase, EC 2.5.1.9
   2 6,7-Dimethyl-8-(1-D-ribityl)lumazine → 4-(1-D-Ribitylamino)-5-aminouracil + Riboflavin  (cytosol)
   Genes: NP_301472.1 and NP_301474.1

72. Riboflavin kinase, EC 2.7.1.26
   ATP + Riboflavin → ADP + FMN + H+  (cytosol)
   Genes: NP_301641.1

73. FMN adenylyltransferase, EC 2.7.7.2
   ATP + FMN + H+ → FAD + Diphosphate  (cytosol)
   Genes: NP_301641.1

74. Erythrose 4-phosphate dehydrogenase, EC 1.2.1.72
   D-Erythrose 4-phosphate + H2O + NAD+ ⇌ 4-Phospho-D-erythronate + 2 H+ + NADH  (cytosol)

75. Erythronate 4-phosphate (4per) dehydrogenase, EC 1.1.1.290
   4-Phospho-D-erythronate + NAD+ ⇌ H+ + NADH + 2-Oxo-3-hydroxy-4-phosphobutanoate  (cytosol)

76. GTP cyclohydrolase I, EC 3.5.4.16
   GTP + H2O → 2-Amino-4-hydroxy-6-(erythro-1,2,3-trihydroxypropyl)dihydropteridine triphosphate + Formate + H+  (cytosol)
   Genes: NP_301283.1

77. Dihydroneopterin triphosphate pyrophosphatase, EC 3.6.1.67
   2-Amino-4-hydroxy-6-(erythro-1,2,3-trihydroxypropyl)dihydropteridine triphosphate + H2O → Dihydroneopterin monophosphate + H+ + Diphosphate  (cytosol)
   Genes: NP_301618.1

78. Dihydroneopterin monophosphate dephosphorylase, EC 3.6.1.-
   Dihydroneopterin monophosphate + H2O → Dihydroneopterin + Phosphate  (cytosol)
   Genes: NP_301618.1 or NP_301675.1

79. Dihydroneopterin aldolase reversible, EC 4.1.2.25
   Dihydroneopterin ⇌ 6-hydroxymethyl dihydropterin + Glycolaldehyde  (cytosol)
   Genes: NP_301285.1

80. 6-hydroxymethyl-dihydropterin pyrophosphokinase, EC 2.7.6.3
   6-hydroxymethyl dihydropterin + ATP → 6-hydroxymethyl-dihydropterin pyrophosphate + AMP + H+  (cytosol)

81. GTP cyclohydrolase II (25drapp), EC 3.5.4.25
   GTP + 3 H2O → 2,5-Diamino-6-(ribosylamino)-4-(3H)-pyrimidinone 5'-phosphate + Formate + 2 H+ + Diphosphate  (cytosol)

82. Diaminohydroxyphosphoribosylaminopryrimidine deaminase (25drapp), EC 3.5.4.26
   2,5-Diamino-6-(ribosylamino)-4-(3H)-pyrimidinone 5'-phosphate + H+ + H2O → 5-Amino-6-(5'-phosphoribosylamino)uracil + Ammonium  (cytosol)
   Genes: NP_301469.1

83. 5-amino-6-(5-phosphoribosylamino)uracil reductase, EC 1.1.1.193
   5-Amino-6-(5'-phosphoribosylamino)uracil + H+ + NADPH → 5-Amino-6-(5'-phosphoribitylamino)uracil + NADP+  (cytosol)
   Genes: NP_301961.1

84. Pyrimidine phosphatase, EC 3.1.3.-
   5-Amino-6-(5'-phosphoribitylamino)uracil + H2O → 4-(1-D-Ribitylamino)-5-aminouracil + Phosphate  (cytosol)

85. GTP diphosphokinase, EC 2.7.6.5
   ATP + GTP → AMP + Guanosine 3'-diphosphate 5'-triphosphate + H+  (cytosol)
   Genes: NP_301430.1

86. Guanosine 3'-diphosphate 5'-triphosphate 3'-diphosphatase, EC 3.1.7.2
   Guanosine 3'-diphosphate 5'-triphosphate + H2O → GTP + Diphosphate  (cytosol)

87. Hydroxymethylpyrimidine kinase (ATP), EC 2.7.1.49
   4-Amino-5-hydroxymethyl-2-methylpyrimidine + ATP → 4-Amino-2-methyl-5-phosphomethylpyrimidine + ADP + H+  (cytosol)
   Genes: NP_301332.1

88. Phosphomethylpyrimidine kinase, EC 2.7.4.7
   4-Amino-2-methyl-5-phosphomethylpyrimidine + ATP → 2-Methyl-4-amino-5-hydroxymethylpyrimidine diphosphate + ADP  (cytosol)
   Genes: NP_301332.1

89. Isochorismate synthase, EC 5.4.4.2
   Chorismate ⇌ Isochorismate  (cytosol)
   Genes: NP_301616.2

90. Isochorismatase, EC 3.3.2.1
   H2O + Isochorismate → 2,3-Dihydro-2,3-dihydroxybenzoate + Pyruvate  (cytosol)

91. 2,3-dihydro-2,3-dihydroxybenzoate dehydrogenase, EC 1.3.1.28
   2,3-Dihydro-2,3-dihydroxybenzoate + NAD+ ⇌ 2,3-Dihydroxybenzoate + H+ + NADH  (cytosol)
   Genes: NP_301650.1

92. 2,3-dihydroxybenzoate adenylate synthase, EC 2.7.7.58
   2,3-Dihydroxybenzoate + ATP → (2,3-Dihydroxybenzoyl)adenylate + Diphosphate  (cytosol)

93. Enterochelin synthase
   3 (2,3-Dihydroxybenzoyl)adenylate + 3 L-seryl-AMP → 6 AMP + Enterochelin + 9 H+  (cytosol)
   Genes: NP_302024.1

94. 3-methyl-2-oxobutanoate hydroxymethyltransferase, EC 2.1.2.11
   3-Methyl-2-oxobutanoate + H2O + 5,10-Methylenetetrahydrofolate → 2-Dehydropantoate + 5,6,7,8-Tetrahydrofolate  (cytosol)
   Genes: NP_302126.1

95. 2-dehydropantoate 2-reductase, EC 1.1.1.169
   2-Dehydropantoate + H+ + NADPH → NADP+ + (R)-Pantoate  (cytosol)

96. NAD diphosphatase, EC 3.6.1.9
   H2O + NAD+ → AMP + 2 H+ + NMN  (cytosol)
   Genes: NP_302174.1

97. Nicotinamide-nucleotide adenylyltransferase, EC 2.7.7.18
   ATP + H+ + NMN → NAD+ + Diphosphate  (cytosol)

98. NAD kinase, EC 2.7.1.23
   ATP + NAD+ → ADP + H+ + NADP+  (cytosol)
   Genes: NP_301969.1

99. Ribosylnicotinamide kinase, EC 2.7.1.22
   ATP + N Ribosylnicotinamide C11H15N2O5 → ADP + H+ + NMN  (cytosol)
   Genes: NP_301342.1

100. (L-seryl)adenylate synthase
   ATP + H+ + L-Serine ⇌ Diphosphate + L-seryl-AMP  (cytosol)
   Genes: NP_302347.1

Genes: NP_301824.1, NP_301439.1, NP_301141.1, NP_301296.1, NP_301174.1, NP_301466.1, NP_301961.1, NP_301291.1, NP_301888.1, NP_301258.1, NP_301883.1, NP_301301.1, NP_301227.1, NP_301650.1, NP_302063.1, NP_302036.1, NP_302556.1, NP_301285.1, NP_301469.1, NP_301284.1, NP_301781.1, NP_301983.1, NP_302306.1, NP_301618.1, NP_301675.1, NP_301984.1, NP_302094.1, NP_301766.1, NP_302024.1, NP_302226.1, NP_301641.1, NP_302563.1, NP_302567.1, NP_302598.1, NP_301283.1, NP_301430.1, NP_302566.1, NP_301332.1, NP_301616.2, NP_302177.1, NP_302092.1, NP_301349.1, NP_301348.1, NP_302126.1, NP_301253.1, NP_302200.1, NP_302174.1, NP_301969.1, NP_301889.1, NP_302473.1, NP_302483.1, NP_302409.1, NP_302478.1, NP_301290.1, NP_302406.2, NP_301292.1, NP_302319.1, NP_302564.1, NP_301462.1, NP_301770.1, NP_302143.1, NP_301188.1, NP_301887.1, NP_301472.1, NP_301474.1, NP_301342.1, NP_302347.1, NP_302468.1, NP_302476.1, NP_301333.1, NP_301335.1, NP_302150.1, NP_301336.1, NP_302565.1, NP_301769.1